Hexose metabolism in Capsella rubella

Class: Carbohydrate metabolism. Proteins placed by automatic annotation (unreviewed entries).

Member: aldose 1-epimerase (EC 5.1.3.3). Genes: CARUB_v10017512mg (R0HGI8), CARUB_v10015102mg (R0I1U3)
  alpha-D-glucose = beta-D-glucose [RHEA:10264]
Member: hexokinase (EC 2.7.1.1). Genes: CARUB_v10006629mg (R0F928)
  a D-hexose + ATP = a D-hexose 6-phosphate + ADP + H(+) [RHEA:22740]
  D-fructose + ATP = D-fructose 6-phosphate + ADP + H(+) [RHEA:16125]
Other members. Genes: CARUB_v10006729mg (R0F8H4), CARUB_v10013513mg (R0G4H9), CARUB_v10008936mg (R0GW78), CARUB_v10015630mg (R0I7D3), CARUB_v10008846mg (R0IIY0)
